Protein homeostasis > proteolysis > protease inhibitor activities > Cystatin protease inhibitor
Triticum dicoccoides, MapMan bin assignment (PLAZA 5.0)

Identifier: 19.4.6.5
Parent bin: Protein homeostasis > proteolysis > protease inhibitor activities

Genes assigned to this bin (27):
- TRIDC2AG015530
- TRIDC2BG088370
- TRIDC1BG069590
- LOC119269304 (cysteine proteinase inhibitor-like)
- TRIDC2AG080230
- TRIDC3AG059760
- TRIDC2BG072690
- TRIDC4BG043890
- LOC119368442 (putative cysteine proteinase inhibitor 7)
- LOC119277302 (cysteine proteinase inhibitor-like)
- TRIDC3BG003350
- TRIDC2BG088380
- TRIDC5AG069490
- TRIDC3BG029590
- TRIDC3BG010480
- LOC119289126 (cysteine proteinase inhibitor 8-like)
- TRIDC2BG018690
- TRIDC1AG038270
- LOC119335639 (putative cysteine proteinase inhibitor 7)
- LOC119303898 (cysteine proteinase inhibitor-like)
- LOC119352471 (cysteine proteinase inhibitor 8-like)
- LOC119352473 (cysteine proteinase inhibitor 8-like)
- LOC119284875 (putative cysteine proteinase inhibitor 7)
- TRIDC3BG067440
- LOC119267966 (cysteine proteinase inhibitor 12-like)
- LOC119343366 (cysteine proteinase inhibitor 3-like)
- TRIDC4BG063960
